# Sulfur metabolism - Deinococcus aetherius
KEGG pathway dah00920
Organism: Deinococcus aetherius (Prokaryotes > Bacteria > Deinococcota > Deinococcus)
Projected from a reference pathway through KEGG orthologs, so not all of it need apply to this organism.
Only part of this genome's gene assignments is listed here.
Class: Metabolism > Energy metabolism

[Assimilatory sulfate reduction, sulfate => H2S (module M00176, complete in this genome)]
Step 1: Sulfate <=> Adenylyl sulfate. ATP + Sulfate <=> Diphosphate + Adenylyl sulfate (R00529, EC 2.7.7.4). Catalysed by sulfate adenylyltransferase: sat (DAETH_22760).
Step 2: Adenylyl sulfate => 3'-Phosphoadenylyl sulfate. ATP + Adenylyl sulfate <=> ADP + 3'-Phosphoadenylyl sulfate (R00509, EC 2.7.1.25). Catalysed by adenylylsulfate kinase: cysC (DAETH_22740).
Step 3: 3'-Phosphoadenylyl sulfate => Sulfite. Thioredoxin + 3'-Phosphoadenylyl sulfate <=> Thioredoxin disulfide + Sulfite + Adenosine 3',5'-bisphosphate (R02021, EC 1.8.4.8). Catalysed by phosphoadenosine phosphosulfate reductase: cysH (DAETH_22750).
Step 4: Sulfite <=> Hydrogen sulfide. Hydrogen sulfide + 6 Oxidized ferredoxin + 3 H2O <=> Sulfite + 6 Reduced ferredoxin + 6 H+ (R00859, EC 1.8.7.1). Catalysed by sulfite reductase (ferredoxin): DAETH_22730.

[Further reactions]
* 3-(Methylthio)propanoyl-CoA => 3-(Methylthio)acryloyl-CoA. 3-(Methylthio)propanoyl-CoA + Acceptor <=> 3-(Methylthio)acryloyl-CoA + Reduced acceptor (R11130, EC 1.3.99.41). Catalysed by 3-(methylsulfanyl)propanoyl-CoA dehydrogenase: DAETH_02200.
* O-Acetyl-L-serine + Hydrogen sulfide => L-Cysteine. O-Acetyl-L-serine + Hydrogen sulfide <=> L-Cysteine + Acetate (R00897, EC 2.5.1.47). Catalysed by cysteine synthase: DAETH_06890.
* Thiosulfate => Tetrathionate. 2 Thiosulfate + Decylubiquinone <=> Tetrathionate + Decylubiquinol (R07177, EC 1.8.5.2). Catalysed by thiosulfate dehydrogenase (quinone) large subunit: DAETH_03580.
* 3'-Phosphoadenylyl sulfate => Adenylyl sulfate. 3'-Phosphoadenylyl sulfate + H2O <=> Adenylyl sulfate + Orthophosphate (R00508, EC 3.1.3.7). Catalysed by bifunctional oligoribonuclease and PAP phosphatase NrnA: DAETH_17470.
* Thiosulfate => Sulfite. Thiosulfate + Cyanide ion <=> Sulfite + Thiocyanate (R01931, EC 2.8.1.1). Catalysed by thiosulfate/3-mercaptopyruvate sulfurtransferase: DAETH_02670, DAETH_03020.
* L-Homoserine => O-Succinyl-L-homoserine. Succinyl-CoA + L-Homoserine <=> CoA + O-Succinyl-L-homoserine (R01777, EC 2.3.1.46). Catalysed by homoserine O-acetyltransferase/O-succinyltransferase: metX (DAETH_11000), DAETH_36420.
* Alkanesulfonate => Sulfite. Alkanesulfonate + Reduced FMN + Oxygen <=> Aldehyde + FMN + Sulfite + H2O (R07210, EC 1.14.14.5). Catalysed by FMN reductase: DAETH_35660; alkanesulfonate monooxygenase: ssuD (DAETH_20530).
* Methanesulfonic acid => Sulfite. Methanesulfonic acid + Reduced FMN + Oxygen <=> FMN + Sulfite + H2O + Formaldehyde (R10206, EC 1.14.14.34, 1.14.14.5). Catalysed by FMN reductase: DAETH_35660; alkanesulfonate monooxygenase: ssuD.

[Other genes on the map]
* DAETH_22790: ABC transporter ATP-binding protein [K15555; EC 7.6.2.14]

[Modules complete in this genome]
* Assimilatory sulfate reduction, sulfate => H2S (M00176)
